Vesicle trafficking > post-Golgi trafficking > clathrin coated vesicle (CCV) machinery > TPLATE cargo co-adaptor complex > component TML
Gossypium hirsutum, MapMan bin assignment (PLAZA 5.0)

Identifier: 22.3.1.7.2
Parent bin: Vesicle trafficking > post-Golgi trafficking > clathrin coated vesicle (CCV) machinery > TPLATE cargo co-adaptor complex

Genes assigned to this bin (2):
- Gohir.A08G084500
- Gohir.D08G094100
